Organism: Setaria italica
Source: MapMan bin assignment (PLAZA 5.0)

Polypeptide (14):
Seita.6G189500, Seita.7G122200, Seita.6G217800, Seita.3G205600, Seita.9G532100, Seita.9G142700, Seita.5G425700, Seita.7G255900, Seita.5G364000, Seita.8G166000, Seita.9G109800, Seita.3G402700, Seita.2G026200, Seita.1G325800

Receptor (3):
Seita.1G338900, Seita.4G086700, Seita.4G019700

Receptor (1):
Seita.5G231700

MapMan bin: Phytohormone action > signalling peptides > CRP (cysteine-rich-peptide) category > EPF/EPFL-peptide activity
Identifier: 11.10.2.3
Parent bin: Phytohormone action > signalling peptides > CRP (cysteine-rich-peptide) category
Child terms with annotated genes: Phytohormone action > signalling peptides > CRP (cysteine-rich-peptide) category > EPF/EPFL-peptide activity > EPF/EPFL-precursor polypeptide (14); Phytohormone action > signalling peptides > CRP (cysteine-rich-peptide) category > EPF/EPFL-peptide activity > ERF-peptide receptor (ER) (3); Phytohormone action > signalling peptides > CRP (cysteine-rich-peptide) category > EPF/EPFL-peptide activity > EPF-peptide receptor (TMM) (1)
